MapMan bin: Protein modification > hydroxylation > prolyl hydroxylase
Species: Trochodendron aralioides
Database: MapMan bin assignment (PLAZA 5.0)
Identifier: 18.9.1
Parent bin: Protein modification > hydroxylation

Genes assigned to this bin (11):
TAR376G0175 TAR381G1188 TAR625G1457 TAR375G0637 TAR622G1119 TAR628G1626 TAR625G0800 TAR369G1033 TAR362G0566 TAR636G0127 TAR628G0663
